Nitrogen metabolism - Treponema denticola
KEGG pathway tde00910
Organism: Treponema denticola (Prokaryotes > Bacteria > Spirochaetota > Treponema)
Genes are placed on KEGG's reference pathway by orthology. The organism may not use every step.
Class: Metabolism > Energy metabolism

[Reactions]
* Carbamoyl phosphate => Carbamate. ATP + Carbamate <=> ADP + Carbamoyl phosphate (R01395, EC 2.7.2.2). Catalysed by carbamate kinase: arcC (TDE_2476).
* L-Glutamate <=> Ammonia. L-Glutamate + NAD+ + H2O <=> 2-Oxoglutarate + Ammonia + NADH + H+ (R00243, EC 1.4.1.3). Catalysed by glutamate dehydrogenase (NAD(P)+): gdhA (TDE_0997).
* L-Glutamate <=> Ammonia. L-Glutamate + NADP+ + H2O <=> 2-Oxoglutarate + Ammonia + NADPH + H+ (R00248, EC 1.4.1.13, 1.4.1.3). Catalysed by glutamate dehydrogenase (NAD(P)+): gdhA; glutamate synthase (NADPH) small chain: gltA (TDE_0407).
* L-Glutamine => L-Glutamate. 2 L-Glutamate + NADP+ <=> L-Glutamine + 2-Oxoglutarate + NADPH + H+ (R00114, EC 1.4.1.13). Catalysed by glutamate synthase (NADPH) small chain: gltA.
* Hydroxylamine => Ammonia. Ammonia + NAD+ + H2O <=> Hydroxylamine + NADH + H+ (R00143, EC 1.7.99.1). Catalysed by hydroxylamine reductase: TDE_0479.
